# Bacterial secretion system - Heyndrickxia coagulans 2-6
KEGG pathway bck03070
Organism: Heyndrickxia coagulans 2-6 (Prokaryotes > Bacteria > Bacilli > Heyndrickxia)
Projected from a reference pathway through KEGG orthologs, so not all of it need apply to this organism.
Class: Environmental Information Processing > Membrane transport

Genes:
* BCO26_1830: protein-export membrane protein SecD [K12257]
* secG (BCO26_2234): preprotein translocase, SecG subunit [K03075]
* secY (BCO26_0138): preprotein translocase, SecY subunit [K03076]
* BCO26_1835: preprotein translocase, YajC subunit [K03210]
* BCO26_1279: 60 kDa inner membrane insertion protein [K03217]
* BCO26_2973: 60 kDa inner membrane insertion protein [K03217]
* BCO26_0671: preprotein translocase, SecA subunit [K03070; EC 7.4.2.8]
* BCO26_1103: signal recognition particle-docking protein FtsY [K03110]
* BCO26_1105: signal recognition particle protein [K03106; EC 3.6.5.4]
* BCO26_0313: twin-arginine translocation protein, TatA/E family subunit [K03116]
* BCO26_2728: Sec-independent protein translocase, TatC subunit [K03118]
